RNA > regulation of transcription > AP2/EREBP, APETALA2/Ethylene-responsive element binding protein family
Eucalyptus grandis, MapMan bin assignment (MapMan 3, Phytozome 201)

Identifier: 27.3.3
Parent bin: RNA > regulation of transcription

Genes assigned to this bin (138):
- EUGRSUZ_A02821
- EUGRSUZ_A02823
- EUGRSUZ_C00590
- EUGRSUZ_D00053
- EUGRSUZ_E01593
- EUGRSUZ_G00391
- EUGRSUZ_H00172
- EUGRSUZ_I01576
- EUGRSUZ_J00316
- EUGRSUZ_J01042
- EUGRSUZ_K02952
- EUGRSUZ_L02041
- EUGRSUZ_L03532
- LOC104414040 (AP2-like ethylene-responsive transcription factor CRL5)
- LOC104414332 (ethylene-responsive transcription factor ERF062)
- LOC104415103 (ethylene-responsive transcription factor ERF086)
- LOC104415175 (ethylene-responsive transcription factor RAP2-3)
- LOC104415512 (ethylene-responsive transcription factor ERF027)
- LOC104415849 (ethylene-responsive transcription factor ERF110)
- LOC104416633 (ethylene-responsive transcription factor ERF109)
- LOC104417010 (uncharacterized LOC104417010)
- LOC104418178 (ethylene-responsive transcription factor ABR1)
- LOC104418258 (ethylene-responsive transcription factor ERF060)
- LOC104418338 (AP2-like ethylene-responsive transcription factor AIL6)
- LOC104418541 (floral homeotic protein APETALA 2)
- LOC104419410 (ethylene-responsive transcription factor ERN2)
- LOC104419520 (ethylene-responsive transcription factor RAP2-12)
- LOC104420521 (uncharacterized LOC104420521)
- LOC104420671 (ethylene-responsive transcription factor WRI1)
- LOC104421217 (ethylene-responsive transcription factor CRF4)
- LOC104421542 (AP2-like ethylene-responsive transcription factor PLT2)
- LOC104421622 (ethylene-responsive transcription factor CRF1)
- LOC104422542 (AP2-like ethylene-responsive transcription factor TOE3)
- LOC104422551 (AP2-like ethylene-responsive transcription factor At1g79700)
- LOC104424314 (ethylene-responsive transcription factor ERF105)
- LOC104424467 (ethylene-responsive transcription factor CRF4)
- LOC104424709 (ethylene-responsive transcription factor 3)
- LOC104424887 (ethylene-responsive transcription factor ERF054)
- LOC104425664 (ethylene-responsive transcription factor ERF024)
- LOC104425711 (ethylene-responsive transcription factor-like protein At4g13040)
- LOC104425760 (ethylene-responsive transcription factor ERF110)
- LOC104426218 (ethylene-responsive transcription factor ERF110)
- LOC104426958 (ethylene-responsive transcription factor ERF027)
- LOC104427154 (AP2-like ethylene-responsive transcription factor AIL1)
- LOC104427608 (dehydration-responsive element-binding protein 1F)
- LOC104429840 (AP2/ERF and B3 domain-containing transcription repressor TEM1)
- LOC104432834 (AP2-like ethylene-responsive transcription factor TOE3)
- LOC104433302 (AP2/ERF and B3 domain-containing transcription repressor TEM1)
- LOC104433731 (ethylene-responsive transcription factor ERF113)
- LOC104433738 (ethylene-responsive transcription factor LEP)
- LOC104433773 (ethylene-responsive transcription factor ERN1)
- LOC104435021 (ethylene-responsive transcription factor 3)
- LOC104435571 (AP2/ERF and B3 domain-containing transcription repressor RAV2)
- LOC104435646 (AP2-like ethylene-responsive transcription factor At1g16060)
- LOC104436099 (AP2/ERF and B3 domain-containing transcription factor At1g50680)
- LOC104436246 (dehydration-responsive element-binding protein 3)
- LOC104436693 (ethylene-responsive transcription factor WIN1)
- LOC104437403 (AP2-like ethylene-responsive transcription factor AIL5)
- LOC104437627 (ethylene-responsive transcription factor ERF003)
- LOC104437780 (dehydration-responsive element-binding protein 3)
- LOC104438540 (ethylene-responsive transcription factor WIN1)
- LOC104438773 (AP2-like ethylene-responsive transcription factor At1g16060)
- LOC104438997 (ethylene-responsive transcription factor ERF017)
- LOC104438998 (ethylene-responsive transcription factor ERF008)
- LOC104439721 (AP2-like ethylene-responsive transcription factor At1g79700)
- LOC104440056 (ethylene-responsive transcription factor ERF017)
- LOC104440118 (ethylene-responsive transcription factor ERF017)
- LOC104440331 (ethylene-responsive transcription factor TINY)
- LOC104441655 (ethylene-responsive transcription factor ERF061)
- LOC104441682 (ethylene-responsive transcription factor CRF2)
- LOC104441937 (ethylene-responsive transcription factor ERF039)
- LOC104442152 (ethylene-responsive transcription factor CRF4)
- LOC104442998 (ethylene-responsive transcription factor ERN1)
- LOC104443140 (ethylene-responsive transcription factor ERF025)
- LOC104443141 (dehydration-responsive element-binding protein 1D)
- LOC104443647 (ethylene-responsive transcription factor ERF105)
- LOC104443967 (ethylene-responsive transcription factor CRF1)
- LOC104443987 (ethylene-responsive transcription factor ERF061)
- LOC104444905 (AP2-like ethylene-responsive transcription factor At2g41710)
- LOC104445321 (dehydration-responsive element-binding protein 2F)
- LOC104445996 (dehydration-responsive element-binding protein 1F)
- LOC104446340 (ethylene-responsive transcription factor 2)
- LOC104446345 (ethylene-responsive transcription factor 1)
- LOC104447800 (AP2-like ethylene-responsive transcription factor AIL1)
- LOC104447803 (ethylene-responsive transcription factor CRF4)
- LOC104447873 (ethylene-responsive transcription factor RAP2-1)
- LOC104448081 (ethylene-responsive transcription factor RAP2-4)
- LOC104448187 (ethylene-responsive transcription factor 3)
- LOC104449076 (dehydration-responsive element-binding protein 1B)
- LOC104449110 (dehydration-responsive element-binding protein 1D)
- LOC104449118 (dehydration-responsive element-binding protein 1B)
- LOC104449126 (dehydration-responsive element-binding protein 1D)
- LOC104449135 (dehydration-responsive element-binding protein 1B)
- LOC104449143 (dehydration-responsive element-binding protein 1D)
- LOC104449152 (dehydration-responsive element-binding protein 1B-like)
- LOC104449170 (dehydration-responsive element-binding protein 1D-like)
- LOC104449175 (dehydration-responsive element-binding protein 1B)
- LOC104449181 (dehydration-responsive element-binding protein 1B)
- LOC104449198 (dehydration-responsive element-binding protein 1B)
- LOC104449236 (AP2-like ethylene-responsive transcription factor CRL5)
- LOC104449309 (ethylene-responsive transcription factor RAP2-1)
- LOC104449310 (ethylene-responsive transcription factor RAP2-1)
- LOC104449381 (ethylene-responsive transcription factor RAP2-4)
- LOC104449589 (ethylene-responsive transcription factor ABR1)
- LOC104449822 (ethylene-responsive transcription factor ERF021)
- LOC104449907 (ethylene-responsive transcription factor ERF036)
- LOC104450262 (ethylene-responsive transcription factor 3)
- LOC104450615 (ethylene-responsive transcription factor ERF003)
- LOC104450834 (ethylene-responsive transcription factor ABR1)
- LOC104450950 (ethylene-responsive transcription factor ERF014)
- LOC104451646 (dehydration-responsive element-binding protein 2D)
- LOC104452013 (ethylene-responsive transcription factor ERF020)
- LOC104452015 (ethylene-responsive transcription factor ERF022)
- LOC104452186 (ethylene-responsive transcription factor ERF014)
- LOC104452252 (ethylene-responsive transcription factor ERF084)
- LOC104452389 (AP2-like ethylene-responsive transcription factor AIL1)
- LOC104452607 (ethylene-responsive transcription factor 13)
- LOC104452608 (ethylene-responsive transcription factor 13)
- LOC104453559 (ethylene-responsive transcription factor ERF113)
- LOC104453801 (uncharacterized LOC104453801)
- LOC104454178 (ethylene-responsive transcription factor RAP2-7)
- LOC104454425 (dehydration-responsive element-binding protein 2B)
- LOC104454719 (ethylene-responsive transcription factor 2)
- LOC104454900 (ethylene-responsive transcription factor 13)
- LOC104454902 (ethylene-responsive transcription factor 13)
- LOC104454905 (ethylene-responsive transcription factor 13)
- LOC104454907 (ethylene-responsive transcription factor 13)
- LOC104454908 (ethylene-responsive transcription factor 13)
- LOC104454993 (APETALA2-like protein 1)
- LOC104455780 (ethylene-responsive transcription factor WRI1)
- LOC104456109 (ethylene-responsive transcription factor ERF098)
- LOC104456112 (ethylene-responsive transcription factor ERF098)
- LOC104456734 (ethylene-responsive transcription factor RAP2-3)
- LOC104457305 (ethylene-responsive transcription factor ERF008)
- LOC108955374 (ethylene-responsive transcription factor ERF098)
- LOC120288363 (ethylene-responsive transcription factor ABR1-like)
- XM_030629949.1
- XM_030639722.1
